Pathway: Xylene degradation - Xanthobacter dioxanivorans
KEGG pathway xdi00622
Organism: Xanthobacter dioxanivorans (Prokaryotes > Bacteria > Alphaproteobacteria > Xanthobacter)
The steps and any description are KEGG's general ones. This genome's genes are matched to them by orthology.
Class: Metabolism > Xenobiotics biodegradation and metabolism

[Benzoate degradation, benzoate => catechol / methylbenzoate => methylcatechol (module M00551, partly present)]
1) Benzoate => (1R,6S)-1,6-Dihydroxycyclohexa-2,4-diene-1-carboxylate. Benzoate + NADH + H+ + Oxygen <=> (1R,6S)-1,6-Dihydroxycyclohexa-2,4-diene-1-carboxylate + NAD+ (R05621, EC 1.14.12.10). Catalysed by benzoate/toluate 1,2-dioxygenase reductase component: EZH22_21180.
2) (1R,6S)-1,6-Dihydroxycyclohexa-2,4-diene-1-carboxylate => Catechol. (1R,6S)-1,6-Dihydroxycyclohexa-2,4-diene-1-carboxylate + NAD+ <=> Catechol + NADH + CO2 + H+ (R00813, EC 1.3.1.25). Catalysed by dihydroxycyclohexadiene carboxylate dehydrogenase: EZH22_09305.
3) New starting compound: Toluate => cis-1,2-Dihydroxy-4-methylcyclohexa-3,5-diene-1-carboxylate. Toluate + Oxygen + NADH + H+ <=> cis-1,2-Dihydroxy-4-methylcyclohexa-3,5-diene-1-carboxylate + NAD+ (R05290, EC 1.14.12.-). Catalysed by benzoate/toluate 1,2-dioxygenase reductase component: EZH22_21180.
4) cis-1,2-Dihydroxy-4-methylcyclohexa-3,5-diene-1-carboxylate => 4-Methylcatechol. cis-1,2-Dihydroxy-4-methylcyclohexa-3,5-diene-1-carboxylate + NAD+ <=> 4-Methylcatechol + CO2 + NADH + H+ (R05292, EC 1.3.1.67). Catalysed by dihydroxycyclohexadiene carboxylate dehydrogenase: EZH22_09305.
5) New starting compound: o-Toluate => 1,2-Dihydroxy-6-methylcyclohexa-3,5-dienecarboxylate. o-Toluate + Oxygen + NADH + H+ <=> 1,2-Dihydroxy-6-methylcyclohexa-3,5-dienecarboxylate + NAD+ (R05428, EC 1.14.12.-). Catalysed by benzoate/toluate 1,2-dioxygenase reductase component: EZH22_21180.
6) 1,2-Dihydroxy-6-methylcyclohexa-3,5-dienecarboxylate => 2,3-Dihydroxytoluene. 1,2-Dihydroxy-6-methylcyclohexa-3,5-dienecarboxylate + NAD+ <=> 2,3-Dihydroxytoluene + NADH + CO2 + H+ (R05314, EC 1.3.1.68). Catalysed by dihydroxycyclohexadiene carboxylate dehydrogenase: EZH22_09305.
7) New starting compound: m-Methylbenzoate => 1,6-Dihydroxy-5-methylcyclohexa-2,4-dienecarboxylate. m-Methylbenzoate + NADH + Oxygen + H+ <=> 1,6-Dihydroxy-5-methylcyclohexa-2,4-dienecarboxylate + NAD+ (R05665, EC 1.14.12.-). Catalysed by benzoate/toluate 1,2-dioxygenase reductase component: EZH22_21180.
8) 1,6-Dihydroxy-5-methylcyclohexa-2,4-dienecarboxylate => 2,3-Dihydroxytoluene. 1,6-Dihydroxy-5-methylcyclohexa-2,4-dienecarboxylate + NAD+ <=> 2,3-Dihydroxytoluene + CO2 + NADH + H+ (R05309, EC 1.3.1.-). Catalysed by dihydroxycyclohexadiene carboxylate dehydrogenase: EZH22_09305.

[Further reactions]
* 2-Hydroxy-2,4-pentadienoate => 4-Hydroxy-2-oxopentanoate. 2-Hydroxy-2,4-pentadienoate + H2O <=> 4-Hydroxy-2-oxopentanoate (R02601, EC 4.2.1.80). Catalysed by 2-keto-4-pentenoate hydratase: EZH22_00045.
* 4-Hydroxy-2-oxopentanoate => Pyruvate + Acetaldehyde. Acetaldehyde + Pyruvate <=> 4-Hydroxy-2-oxopentanoate (R00750, EC 4.1.3.39). Catalysed by 4-hydroxy 2-oxovalerate aldolase: dmpG (EZH22_00035).
* Acetaldehyde <=> Acetyl-CoA. Acetaldehyde + CoA + NAD+ <=> Acetyl-CoA + NADH + H+ (R00228, EC 1.2.1.10). Catalysed by acetaldehyde dehydrogenase: EZH22_00040.
* 4-Methylcatechol => 2-Hydroxy-5-methyl-cis,cis-muconic semialdehyde. 4-Methylcatechol + Oxygen <=> 2-Hydroxy-5-methyl-cis,cis-muconic semialdehyde (R05295, EC 1.13.11.2). Catalysed by catechol 2,3-dioxygenase: EZH22_01035.
* 2-Hydroxy-5-methyl-cis,cis-muconic semialdehyde => 2-Hydroxy-5-methyl-cis,cis-muconate. 2-Hydroxy-5-methyl-cis,cis-muconic semialdehyde + NAD+ + H2O <=> 2-Hydroxy-5-methyl-cis,cis-muconate + NADH + H+ (R05353, EC 1.2.1.85). Catalysed by aminomuconate-semialdehyde/2-hydroxymuconate-6-semialdehyde dehydrogenase: EZH22_00770.
* 2-Hydroxy-5-methyl-cis,cis-muconate <=> 2-Oxo-5-methyl-cis-muconate (R05389, EC 5.3.2.6). Catalysed by 4-oxalocrotonate tautomerase: EZH22_01300.
* Toluate => cis-1,2-Dihydroxy-4-methylcyclohexa-3,5-diene-1-carboxylate. Toluate + Oxygen + NADPH + H+ <=> cis-1,2-Dihydroxy-4-methylcyclohexa-3,5-diene-1-carboxylate + NADP+ (R05291, EC 1.14.12.-). Catalysed by benzoate/toluate 1,2-dioxygenase reductase component: EZH22_21180.
* cis-1,2-Dihydroxy-4-methylcyclohexa-3,5-diene-1-carboxylate => 4-Methylcatechol. cis-1,2-Dihydroxy-4-methylcyclohexa-3,5-diene-1-carboxylate + NADP+ <=> 4-Methylcatechol + CO2 + NADPH + H+ (R05293, EC 1.3.1.67). Catalysed by dihydroxycyclohexadiene carboxylate dehydrogenase: EZH22_09305.
* 2,3-Dihydroxytoluene => 2-Hydroxy-6-keto-2,4-heptadienoate. 2,3-Dihydroxytoluene + Oxygen <=> 2-Hydroxy-6-keto-2,4-heptadienoate (R04089, EC 1.13.11.2). Catalysed by catechol 2,3-dioxygenase: EZH22_01035.
